9913 (GEMsforTrophicLevels): Inositol phosphate metabolism
Organism: Bos taurus
92 reactions and 106 genes.

- 5-pp-inspP5 + H2O -> H+ + myo-inositol-hexakisphosphate + Pi in the nucleus. HMR_7654 (EC 2.7.4.21), encoded by PPIP5K2 or ENSBTAG00000011595 or PPIP5K1 or IP6K2 or IP6K3.
- 1D-myo-inositol-1,3,4,6-tetrakisphosphate + ATP -> 1D-myo-inositol-1,3,4,5,6-pentakisphosphate + ADP + H+ in the nucleus. HMR_8800 (EC 2.7.1.151), encoded by IPMK.
- 1D-myo-inositol-bisdiphosphate-tetrakisphosphate + 2 H2O -> 1D-myo-inositol-1,3,4,5,6-pentakisphosphate + H+ + Pi + PPi in the nucleus. HMR_8836 (EC 2.7.4.21), encoded by PPIP5K2 or ENSBTAG00000011595 or PPIP5K1 or IP6K2 or IP6K3.
- ATP + 1-phosphatidyl-1D-myo-inositol-4-phosphate -> ADP + H+ + 1-phosphatidyl-1D-myo-inositol-3,4-bisphosphate in the endoplasmic reticulum. Phosphatidylinositol 4-Phosphate 3-Kinase, Endoplasmic Reticulum (EC 2.7.1.68), encoded by PIK3C2B. PMID 9830063.
- H2O + PI pool -> 1,2-diacylglycerol-LD-PI pool + H+ + inositol-1-phosphate in the cytosol. HMR_0663 (EC 3.1.4.11), encoded by PLCG2 or PLCH2 or PLCD4 or PLCD3 or PLCL1 or PLCH1 or PLCB1 or PLCL2 or PLCXD2 or PLCB4 or PLCZ1 or PLCG1 or PLCE1 or PLCB2 or PLCD1. PMID 11509606, 7356635.
- inositol-1-phosphate -> glucose-6-phosphate in the cytosol. HMR_4308 (EC 5.5.1.4), encoded by ISYNA1. PMID 12941308.
- glucose-6-phosphate -> 1D-myo-inositol-3-phosphate in the cytosol. HMR_6572 (EC 5.5.1.4), encoded by ISYNA1.
- 1D-myo-inositol-3-phosphate + H2O -> inositol + Pi in the cytosol. HMR_6571 (EC 3.1.3.25), encoded by IMPA1 or BPNT2 or IMPA2 or ENSBTAG00000051301.
- inositol + O2 -> glucuronate + H+ + H2O in the cytosol. HMR_6539 (EC 1.13.99.1), encoded by MIOX. PMID 15504367, 2226462, 6822903.
- H2O + inositol-1-phosphate -> inositol + Pi in the cytosol. HMR_6540 (EC 3.1.3.25), encoded by IMPA1 or BPNT2 or IMPA2 or ENSBTAG00000051301. PMID 1319157, 2829849, 2906139, 2999094.
- ATP + PI pool -> 1-phosphatidyl-1D-myo-inositol-3-phosphate + ADP + H+ in the cytosol. HMR_6542 (EC 2.7.1.137), encoded by PIK3C3.
- 1-phosphatidyl-1D-myo-inositol-3-phosphate + H2O -> PI pool + Pi in the cytosol. HMR_6543 (EC 3.1.3.64), encoded by MTMR12 or MTM1. PMID 7556092.
- ATP + PI pool -> 1-phosphatidyl-1D-myo-inositol-4-phosphate + ADP + H+ in the cytosol. HMR_6546 (EC 2.7.1.67), encoded by PI4K2A or PI4K2B or PI4KB or PI4KA. PMID 7556092.
- 1-phosphatidyl-1D-myo-inositol-4-phosphate + H2O -> PI pool + Pi in the cytosol. HMR_6547 (EC 3.1.3.-), encoded by PMPCA or MDP1 or MTMR6 or SACM1L or SGPP1 or PLPPR5 or PTPDC1 or FIG4 or NT5DC3 or TNS2 or MTMR1 or MTMR14 or MTMR7 or NT5C or CTDSPL2 or MTMR2 or INPPL1 or INPP5F or PTPRQ or NT5M or DUSP11 or MTMR8 or SGPP2 or ENSBTAG00000050722 or PLPP7. PMID 7556092.
- ATP + PI pool -> 1-phosphatidyl-1D-myo-inositol-5-phosphate + ADP + H+ in the cytosol. HMR_6579 (EC 2.7.1.68), encoded by PIP5K1C or PIP5KL1 or PIP5K1A or PIP5K1B. PMID 9211928, 10231032, 11493657, 10358929.
- 1-phosphatidyl-1D-myo-inositol-5-phosphate + ATP -> ADP + H+ + phosphatidylinositol-4,5-bisphosphate in the cytosol. HMR_6554 (EC 2.7.1.149), encoded by PIP4K2C or PIP4K2B or PIP4K2A. PMID 9356448, 7567999, 11756679, 9295334, 7556092.
- H2O + phosphatidylinositol-4,5-bisphosphate -> 1-phosphatidyl-1D-myo-inositol-4-phosphate + Pi in the cytosol. HMR_6552 (EC 3.1.3.36), encoded by SYNJ2 or INPP5E or SYNJ1 or OCRL or INPP5B.
- 1-phosphatidyl-1D-myo-inositol-4-phosphate + ATP -> 1-phosphatidyl-1D-myo-inositol-3,4-bisphosphate + ADP + H+ in the cytosol. HMR_6548 (EC 2.7.1.154), encoded by (PIK3C2A and PIK3C2B) or PIK3R5 or PIK3C2G.
- 1-phosphatidyl-1D-myo-inositol-3,4-bisphosphate + H2O -> 1-phosphatidyl-1D-myo-inositol-3-phosphate + Pi in the cytosol. 1-Phosphatidyl-1D-Myo-Inositol-3, 4-Bisphosphate 4-Phosphohydrolase (EC 3.1.3.66), encoded by INPP4A or INPP4B.
- 1-phosphatidyl-1D-myo-inositol-3-phosphate + ATP -> 1-phosphatidyl-myo-inositol-3,5-bisphosphate + ADP + H+ in the cytosol. HMR_6544 (EC 2.7.1.150), encoded by PIKFYVE. PMID 9211928, 10231032, 11493657, 10358929.
- 1-phosphatidyl-myo-inositol-3,5-bisphosphate + H2O -> 1-phosphatidyl-1D-myo-inositol-3-phosphate + Pi in the cytosol. HMR 6545 (EC 3.1.3.-), encoded by PMPCA or MDP1 or MTMR6 or SACM1L or SGPP1 or PLPPR5 or PTPDC1 or FIG4 or NT5DC3 or TNS2 or ASB12 or MTMR1 or MTMR14 or MTMR7 or NT5C or CTDSPL2 or MTMR2 or INPPL1 or INPP5F or PTPRQ or NT5M or DUSP11 or MTMR8 or SGPP2 or ENSBTAG00000050722 or PLPP7.
- 1-phosphatidyl-1D-myo-inositol-3-phosphate + ATP -> 1-phosphatidyl-1D-myo-inositol-3,4-bisphosphate + ADP + H+ in the cytosol. HMR_8813 (EC 2.7.1.68), encoded by PIP5K1C or PIP5KL1 or PIP5K1A or PIP5K1B.
- 1-phosphatidyl-1D-myo-inositol-3,4-bisphosphate + H2O -> 1-phosphatidyl-1D-myo-inositol-4-phosphate + Pi in the cytosol. Phosphatidylinositol-3, 4, 5-Trisphosphate 3-Phosphatase (EC 3.1.3.67), encoded by LOC516736.
- 1-phosphatidyl-1D-myo-inositol-4-phosphate + ATP -> ADP + H+ + phosphatidylinositol-4,5-bisphosphate in the cytosol. HMR_6551 (EC 2.7.1.68), encoded by PIP5K1C or PIP5KL1 or PIP5K1A or PIP5K1B.
- H2O + phosphatidylinositol-4,5-bisphosphate -> 1-phosphatidyl-1D-myo-inositol-5-phosphate + Pi in the cytosol. HMR_6553 (EC 3.1.3.78), encoded by PIP4P1 or PIP4P2.
- 1-phosphatidyl-1D-myo-inositol-5-phosphate + H2O -> PI pool + Pi in the cytosol. Phosphatidylinositol-3, 4, 5-Trisphosphate 3-Phosphatase (EC 3.1.3.67), encoded by LOC516736. PMID 7556092, 9367831.
- 1-phosphatidyl-1D-myo-inositol-5-phosphate + ATP -> 1-phosphatidyl-myo-inositol-3,5-bisphosphate + ADP + H+ in the cytosol. HMR_6587 (EC 2.7.1.137), encoded by PIK3C3. PMID 9211928, 9043658, 11493657, 10358929.
- 1-phosphatidyl-1D-myo-inositol-5-phosphate + ATP -> ADP + H+ + phosphatidylinositol-3,5-bisphosphate in the cytosol. HMR_8824 (EC 2.7.1.137), encoded by PIK3C3.
- H2O + phosphatidylinositol-3,5-bisphosphate -> 1-phosphatidyl-1D-myo-inositol-5-phosphate + Pi in the cytosol. HMR_6591 (EC 3.1.3.-), encoded by PMPCA or MDP1 or MTMR6 or SACM1L or SGPP1 or PLPPR5 or PTPDC1 or FIG4 or NT5DC3 or TNS2 or MTMR1 or MTMR14 or MTMR7 or NT5C or CTDSPL2 or MTMR2 or INPPL1 or INPP5F or PTPRQ or NT5M or DUSP11 or MTMR8 or SGPP2 or ENSBTAG00000050722 or PLPP7. PMID 7556092.
- ATP + phosphatidylinositol-3,5-bisphosphate -> ADP + H+ + phosphatidylinositol-3,4,5-trisphosphate in the cytosol. 1-Phosphatidylinositol-4-Phosphate 5-Kinase (EC 2.7.1.68), encoded by PIP5K1C or PIP5KL1 or PIP5K1A or PIP5K1B. PMID 9211928, 10231032, 11493657, 10358929.
- H2O + phosphatidylinositol-3,4,5-trisphosphate -> phosphatidylinositol-4,5-bisphosphate + Pi in the cytosol. HMR_6556 (EC 3.1.3.67), encoded by LOC516736.
- ATP + phosphatidylinositol-4,5-bisphosphate -> ADP + H+ + phosphatidylinositol-3,4,5-trisphosphate in the cytosol. HMR_6555 (EC 2.7.1.153), encoded by (PIK3CA and PIK3R1) or PIK3R2 or PIK3R3 or PIK3R5 or PIK3CB or HCST or PIK3R6 or PIK3CD or PIK3CG.
- H2O + phosphatidylinositol-3,4,5-trisphosphate -> 1-phosphatidyl-1D-myo-inositol-3,4-bisphosphate + Pi in the cytosol. HMR_6557 (EC 3.1.3.-), encoded by PMPCA or MDP1 or MTMR6 or SACM1L or SGPP1 or PLPPR5 or PTPDC1 or FIG4 or NT5DC3 or TNS2 or ASB12 or MTMR1 or MTMR14 or MTMR7 or NT5C or CTDSPL2 or MTMR2 or INPPL1 or INPP5F or PTPRQ or NT5M or DUSP11 or MTMR8 or SGPP2 or ENSBTAG00000050722 or PLPP7. PMID 7556092.
- 1-phosphatidyl-1D-myo-inositol-3,4-bisphosphate + ATP -> ADP + H+ + phosphatidylinositol-3,4,5-trisphosphate in the cytosol. HMR_6592 (EC 2.7.1.68), encoded by PIP5K1C or PIP5KL1 or PIP5K1A or PIP5K1B. PMID 9211928, 10231032, 11493657, 10358929.
- H2O + phosphatidylinositol-3,4,5-trisphosphate -> phosphatidylinositol-3,5-bisphosphate + Pi in the cytosol. Phosphatidylinositol-3, 4, 5-Trisphosphate 3-Phosphatase (EC 3.1.3.67), encoded by LOC516736. PMID 7556092.
- H2O + phosphatidylinositol-4,5-bisphosphate -> 1,2-diacylglycerol-LD-PI pool + D-myo-inositol-1,4,5-trisphosphate + H+ in the cytosol. HMR_6559 (EC 3.1.4.11), encoded by PLCG2 or PLCH2 or PLCD4 or PLCD3 or PLCL1 or PLCH1 or PLCB1 or PLCL2 or PLCXD2 or PLCB4 or PLCZ1 or PLCG1 or PLCE1 or PLCB2 or PLCD1.
- D-myo-inositol-1,4,5-trisphosphate + H2O -> 1D-myo-inositol-1,4-bisphosphate + Pi in the cytosol. HMR_6560 (EC 3.1.3.56), encoded by ENSBTAG00000009181 or INPP5K or INPP5J.
- 1D-myo-inositol-1,4-bisphosphate + H2O -> 1D-myo-inositol-4-phosphate + Pi in the cytosol. HMR_6561 (EC 3.1.3.57), encoded by INPP1.
- 1D-myo-inositol-4-phosphate + H2O -> inositol + Pi in the cytosol. HMR_6562 (EC 3.1.3.25), encoded by IMPA1 or BPNT2 or IMPA2 or ENSBTAG00000051301.
- 1D-myo-inositol-1,4-bisphosphate + H2O -> inositol-1-phosphate + Pi in the cytosol. HMR_8806, no gene assigned.
- ATP + D-myo-inositol-1,4,5-trisphosphate -> 1D-myo-inositol-1,3,4,5-tetrakisphosphate + ADP + H+ in the cytosol. HMR_6563 (EC 2.7.1.127), encoded by ITPKA or ITPKC or ITPKB.
- 1D-myo-inositol-1,3,4,5-tetrakisphosphate + H2O -> D-myo-inositol-1,4,5-trisphosphate + Pi in the cytosol. HMR_6564 (EC 3.1.3.62), encoded by MINPP1.
- ATP + D-myo-inositol-1,4,5-trisphosphate -> 1D-myo-inositol-1,4,5,6-tetrakisphosphate + ADP + H+ in the cytosol. HMR_6573 (EC 2.7.1.151), encoded by IPMK.
- 1D-myo-inositol-1,4,5,6-tetrakisphosphate + ATP -> 1D-myo-inositol-1,3,4,5,6-pentakisphosphate + ADP + H+ in the cytosol. HMR_6574 (EC 2.7.1.151), encoded by IPMK.
- 1D-myo-inositol-1,3,4,5,6-pentakisphosphate + ADP + H+ <-> 1D-myo-inositol-3,4,5,6-tetrakisphosphate + ATP in the cytosol. HMR_6575 (EC 2.7.1.134), encoded by ITPK1.
- 1D-myo-inositol-1,3,4,5,6-pentakisphosphate + ATP -> ADP + H+ + myo-inositol-hexakisphosphate in the cytosol. HMR_6576 (EC 2.7.1.158), encoded by IPPK.
- ATP + myo-inositol-hexakisphosphate -> 5-pp-inspP5 + ADP in the cytosol. HMR_7652 (EC 2.7.4.21), encoded by PPIP5K2 or ENSBTAG00000011595 or PPIP5K1 or IP6K2 or IP6K3.
- 5-pp-inspP5 + H2O -> H+ + myo-inositol-hexakisphosphate + Pi in the cytosol. HMR_7655 (EC 3.6.1.52), encoded by NUDT11 or NUDT4 or NUDT3 or NUDT10.
- 5-pp-inspP5 + ATP -> 1D-myo-inositol-bisdiphosphate-tetrakisphosphate + ADP in the cytosol. HMR_7656 (EC 2.7.4.24), encoded by PPIP5K2 or PPIP5K1.
- 1D-myo-inositol-bisdiphosphate-tetrakisphosphate + 2 H2O -> 1D-myo-inositol-1,3,4,5,6-pentakisphosphate + H+ + Pi + PPi in the cytosol. HMR_8835 (EC 2.7.4.21), encoded by PPIP5K2 or ENSBTAG00000011595 or PPIP5K1 or IP6K2 or IP6K3.
- 1D-myo-inositol-1,3,4,5,6-pentakisphosphate + H2O -> 1D-myo-inositol-1,4,5,6-tetrakisphosphate + Pi in the cytosol. HMR_10067, encoded by IPMK.
- 1D-myo-inositol-1,4,5,6-tetrakisphosphate + H2O -> D-myo-inositol-1,4,5-trisphosphate + Pi in the cytosol. HMR_10068, no gene assigned.
- 1D-myo-inositol-1,3,4,5-tetrakisphosphate + H2O -> 1D-myo-inositol-1,3,4-trisphosphate + Pi in the cytosol. HMR_6565 (EC 3.1.3.56, 3.1.3.86), encoded by ENSBTAG00000009181 or INPP5K or INPP5J or INPP5D.
- 1D-myo-inositol-1,3,4-trisphosphate + ATP -> 1D-myo-inositol-1,3,4,5-tetrakisphosphate + ADP + H+ in the cytosol. HMR_6566 (EC 2.7.1.159), encoded by ITPK1.
- 1D-myo-inositol-1,3,4-trisphosphate + ATP -> 1D-myo-inositol-1,3,4,6-tetrakisphosphate + ADP + H+ in the cytosol. HMR_6567 (EC 2.7.1.159), encoded by ITPK1.
- 1D-myo-inositol-1,3,4,6-tetrakisphosphate + ATP -> 1D-myo-inositol-1,3,4,5,6-pentakisphosphate + ADP + H+ in the cytosol. HMR_6568 (EC 2.7.1.140), encoded by IPMK.
- 1D-myo-inositol-1,3,4-trisphosphate + H2O -> 1D-myo-inositol-3,4-bisphosphate + Pi in the cytosol. HMR_6569 (EC 3.1.3.57), encoded by INPP1.
- 1D-myo-inositol-3,4-bisphosphate + H2O -> 1D-myo-inositol-3-phosphate + Pi in the cytosol. HMR_6570 (EC 3.1.3.66), encoded by INPP4A or INPP4B.
- 1D-myo-inositol-1,3,4-trisphosphate + H2O -> inositol-1,3-bisphosphate + Pi in the cytosol. HMR_8801, no gene assigned.
- H2O + inositol-1,3-bisphosphate -> inositol-1-phosphate + Pi in the cytosol. HMR_8802, encoded by MTM1.
- 1-phosphatidyl-1D-myo-inositol-4-phosphate + H2O -> 1,2-diacylglycerol-LD-PI pool + 1D-myo-inositol-1,4-bisphosphate + H+ in the cytosol. HMR_8822 (EC 3.1.4.11), encoded by PLCG2 or PLCH2 or PLCD4 or PLCD3 or PLCL1 or PLCH1 or PLCB1 or PLCL2 or PLCXD2 or PLCB4 or PLCZ1 or PLCG1 or PLCE1 or PLCB2 or PLCD1.
- 1-phosphatidyl-1D-myo-inositol-3-phosphate + ATP -> ADP + H+ + phosphatidylinositol-3,5-bisphosphate in the cytosol. HMR_8815 (EC 2.7.1.68), encoded by PIP5K1C or PIP5KL1 or PIP5K1A or PIP5K1B.
- ATP + PI pool -> 1-phosphatidyl-1D-myo-inositol-5-phosphate + ADP + H+ in the Golgi apparatus. 1-Phosphatidylinositol-4-Phosphate 5-Kinase (EC 2.7.1.68), encoded by PIP5K1C or PIP5KL1 or PIP5K1A or PIP5K1B. PMID 9211928, 10231032, 11493657, 10358929.
- 1-phosphatidyl-1D-myo-inositol-5-phosphate + H2O -> PI pool + Pi in the Golgi apparatus. Phosphatidylinositol-3, 4, 5-Trisphosphate 3-Phosphatase (EC 3.1.3.67), encoded by LOC516736. PMID 7556092, 9367831.
- 1-phosphatidyl-1D-myo-inositol-5-phosphate + ATP -> 1-phosphatidyl-myo-inositol-3,5-bisphosphate + ADP + H+ in the Golgi apparatus. HMR_6588 (EC 2.7.1.137), encoded by PIK3C3. PMID 9211928, 9043658, 11493657, 10358929.
- ATP + PI pool -> 1-phosphatidyl-1D-myo-inositol-5-phosphate + ADP + H+ in the endoplasmic reticulum. HMR_6581 (EC 2.7.1.68), encoded by PIP5K1C or PIP5KL1 or PIP5K1A or PIP5K1B. PMID 9211928, 10231032, 11493657, 10358929.
- 1-phosphatidyl-1D-myo-inositol-5-phosphate + H2O -> PI pool + Pi in the endoplasmic reticulum. HMR_6585 (EC 3.1.3.67), encoded by LOC516736. PMID 7556092, 9367831.
- ATP + PI pool -> 1-phosphatidyl-1D-myo-inositol-3-phosphate + ADP + H+ in the endoplasmic reticulum. HMR_8827 (EC 2.7.1.154), encoded by (PIK3C2A and PIK3C2B) or PIK3C2G.
- 1-phosphatidyl-1D-myo-inositol-5-phosphate + ATP -> 1-phosphatidyl-myo-inositol-3,5-bisphosphate + ADP + H+ in the endoplasmic reticulum. HMR_6589 (EC 2.7.1.137), encoded by PIK3C3. PMID 9211928, 9043658, 11493657, 10358929.
- 1-phosphatidyl-1D-myo-inositol-5-phosphate + ATP -> ADP + H+ + phosphatidylinositol-3,5-bisphosphate in the endoplasmic reticulum. HMR_8825 (EC 2.7.1.154), encoded by (PIK3C2A and PIK3C2B) or PIK3C2G.
- 1D-myo-inositol-1,3,4,5-tetrakisphosphate + ATP -> 1D-myo-inositol-1,3,4,5,6-pentakisphosphate + ADP + H+ in the nucleus. HMR_8799 (EC 2.7.1.151), encoded by IPMK.
- 1D-myo-inositol-1,4,5,6-tetrakisphosphate + ATP -> 1D-myo-inositol-1,3,4,5,6-pentakisphosphate + ADP + H+ in the nucleus. HMR_8803 (EC 2.7.1.151), encoded by IPMK.
- ATP + D-myo-inositol-1,4,5-trisphosphate -> 1D-myo-inositol-1,4,5,6-tetrakisphosphate + ADP + H+ in the nucleus. HMR_8804 (EC 2.7.1.151), encoded by IPMK.
- ATP + D-myo-inositol-1,4,5-trisphosphate -> 1D-myo-inositol-1,3,4,5-tetrakisphosphate + ADP + H+ in the nucleus. HMR_8805 (EC 2.7.1.151), encoded by IPMK.
- H2O + phosphatidylinositol-3,4,5-trisphosphate -> 1-phosphatidyl-1D-myo-inositol-3,4-bisphosphate + Pi in the nucleus. HMR_8808, encoded by INPPL1 or INPP5D.
- 1-phosphatidyl-1D-myo-inositol-3,4-bisphosphate + H2O -> 1-phosphatidyl-1D-myo-inositol-4-phosphate + Pi in the nucleus. HMR_8809, encoded by MTM1.
- 1-phosphatidyl-1D-myo-inositol-4-phosphate + ATP -> 1-phosphatidyl-1D-myo-inositol-3,4-bisphosphate + ADP + H+ in the nucleus. HMR_8819, encoded by (PIK3C2A and PIK3C2B) or PIK3C2G.
- 1-phosphatidyl-1D-myo-inositol-3,4-bisphosphate + H2O -> 1-phosphatidyl-1D-myo-inositol-3-phosphate + Pi in the nucleus. HMR_8810, encoded by INPP4A or INPP4B.
- 1-phosphatidyl-1D-myo-inositol-3-phosphate + H2O -> PI pool + Pi in the nucleus. HMR_8812, encoded by MTM1.
- ATP + PI pool -> 1-phosphatidyl-1D-myo-inositol-3-phosphate + ADP + H+ in the nucleus. HMR_8829, encoded by PIK3C3.
- 1-phosphatidyl-1D-myo-inositol-3-phosphate + ATP -> 1-phosphatidyl-1D-myo-inositol-3,4-bisphosphate + ADP + H+ in the nucleus. HMR_8814, encoded by PIP5K1C or PIP5KL1 or PIP5K1A or PIP5K1B.
- 1-phosphatidyl-1D-myo-inositol-3,4-bisphosphate + ATP -> ADP + H+ + phosphatidylinositol-3,4,5-trisphosphate in the nucleus. HMR_8811, encoded by PIP5K1C or PIP5KL1 or PIP5K1A or PIP5K1B.
- ATP + PI pool -> 1-phosphatidyl-1D-myo-inositol-4-phosphate + ADP + H+ in the nucleus. HMR_8830, encoded by PI4K2A or PI4K2B or PI4KB or PI4KA.
- 1-phosphatidyl-1D-myo-inositol-4-phosphate + H2O -> PI pool + Pi in the nucleus. HMR_8820, no gene assigned.
- ATP + PI pool -> 1-phosphatidyl-1D-myo-inositol-5-phosphate + ADP + H+ in the nucleus. HMR_8831, encoded by PIP5K1C or PIP5KL1 or PIP5K1A or PIP5K1B.
- 1-phosphatidyl-1D-myo-inositol-5-phosphate + ATP -> ADP + H+ + phosphatidylinositol-4,5-bisphosphate in the nucleus. HMR_8826, encoded by PIP4K2C or PIP4K2B or PIP4K2A.
- ATP + phosphatidylinositol-4,5-bisphosphate -> ADP + H+ + phosphatidylinositol-3,4,5-trisphosphate in the nucleus. HMR_8816, encoded by PIK3CB or PIK3CA or PIK3CD or PIK3CG.
- H2O + phosphatidylinositol-4,5-bisphosphate -> 1-phosphatidyl-1D-myo-inositol-4-phosphate + Pi in the nucleus. HMR_8817, encoded by SYNJ2 or INPP5E or SYNJ1 or OCRL or INPP5B.
- 1-phosphatidyl-1D-myo-inositol-4-phosphate + ATP -> ADP + H+ + phosphatidylinositol-4,5-bisphosphate in the nucleus. HMR_8821, encoded by PIP5K1C or PIP5KL1 or PIP5K1A or PIP5K1B.
- H2O + phosphatidylinositol-4,5-bisphosphate -> D-myo-inositol-1,4,5-trisphosphate + H+ + 1,2-diacylglycerol-LD-PI pool in the nucleus. HMR_8818 (EC 3.1.4.11), encoded by PLCG2 or PLCD4 or PLCD3 or PLCB1 or PLCB4 or PLCZ1 or PLCG1 or PLCE1 or PLCB2 or PLCD1.
- 1-phosphatidyl-1D-myo-inositol-4-phosphate + H2O -> 1D-myo-inositol-1,4-bisphosphate + H+ + 1,2-diacylglycerol-LD-PI pool in the nucleus. HMR_8823 (EC 3.1.4.11), encoded by PLCB1.
- H2O + PI pool -> H+ + inositol-1-phosphate + 1,2-diacylglycerol-LD-PI pool in the nucleus. HMR_8833 (EC 3.1.4.11), encoded by PLCB1.